Carbon fixation in photosynthetic organisms - Empedobacter stercoris
KEGG pathway este00710
Organism: Empedobacter stercoris (Prokaryotes > Bacteria > Bacteroidota > Empedobacter)
The steps and any description are KEGG's general ones. This genome's genes are matched to them by orthology.
Class: Metabolism > Energy metabolism

Reductive pentose phosphate cycle (Calvin cycle) (module M00165, partly present)
(1) CO2 + D-Ribulose 1,5-bisphosphate => 3-Phospho-D-glycerate. Reaction R00024. No gene is listed for this step.
(2) 3-Phospho-D-glycerate => 3-Phospho-D-glyceroyl phosphate. ATP + 3-Phospho-D-glycerate <=> ADP + 3-Phospho-D-glyceroyl phosphate (R01512, EC 2.7.2.3). Catalysed by phosphoglycerate kinase: HNV03_11870.
(3) 3-Phospho-D-glyceroyl phosphate => D-Glyceraldehyde 3-phosphate. D-Glyceraldehyde 3-phosphate + Orthophosphate + NAD+ <=> 3-Phospho-D-glyceroyl phosphate + NADH + H+ (R01061, EC 1.2.1.12). Catalysed by glyceraldehyde 3-phosphate dehydrogenase (phosphorylating): HNV03_02035, gap (HNV03_03385).
(4) D-Glyceraldehyde 3-phosphate <=> Glycerone phosphate (R01015, EC 5.3.1.1). Catalysed by triosephosphate isomerase (TIM): HNV03_09200.
(5) D-Glyceraldehyde 3-phosphate + Glycerone phosphate => D-Fructose 1,6-bisphosphate. D-Fructose 1,6-bisphosphate <=> Glycerone phosphate + D-Glyceraldehyde 3-phosphate (R01068, EC 4.1.2.13). Catalysed by fructose-bisphosphate aldolase, class II: fbaA (HNV03_08825).
(6) D-Fructose 1,6-bisphosphate => D-Fructose 6-phosphate. D-Fructose 1,6-bisphosphate + H2O <=> D-Fructose 6-phosphate + Orthophosphate (R00762, EC 3.1.3.11). Catalysed by fructose-1,6-bisphosphatase I: fbp (HNV03_11400).
(7) D-Fructose 6-phosphate + D-Glyceraldehyde 3-phosphate <=> D-Erythrose 4-phosphate + D-Xylulose 5-phosphate (R01067, EC 2.2.1.1). Catalysed by transketolase: HNV03_08660, HNV03_08675.
(8) D-Erythrose 4-phosphate + Glycerone phosphate => Sedoheptulose 1,7-bisphosphate. Sedoheptulose 1,7-bisphosphate <=> Glycerone phosphate + D-Erythrose 4-phosphate (R01829, EC 4.1.2.13). Catalysed by fructose-bisphosphate aldolase, class II: fbaA.
(9) From the product of step 7: D-Erythrose 4-phosphate + D-Fructose 6-phosphate => Sedoheptulose 7-phosphate + D-Glyceraldehyde 3-phosphate. Sedoheptulose 7-phosphate + D-Glyceraldehyde 3-phosphate <=> D-Erythrose 4-phosphate + D-Fructose 6-phosphate (R08575, EC 2.2.1.2). Catalysed by transaldolase: fsa (HNV03_06265).
(10) From the product of step 8: Sedoheptulose 1,7-bisphosphate => Sedoheptulose 7-phosphate. Reaction R01845. No gene is listed for this step.
(11) Sedoheptulose 7-phosphate + D-Glyceraldehyde 3-phosphate <=> D-Ribose 5-phosphate + D-Xylulose 5-phosphate (R01641, EC 2.2.1.1). Catalysed by transketolase: HNV03_08660, HNV03_08675.
(12) D-Ribose 5-phosphate <=> D-Ribulose 5-phosphate (R01056, EC 5.3.1.6). Catalysed by ribose 5-phosphate isomerase B: rpiB (HNV03_11875).
(13) From the product of step 11: D-Xylulose 5-phosphate => D-Ribulose 5-phosphate. D-Ribulose 5-phosphate <=> D-Xylulose 5-phosphate (R01529, EC 5.1.3.1). Catalysed by ribulose-phosphate 3-epimerase: HNV03_09825.
(14) D-Ribulose 5-phosphate => D-Ribulose 1,5-bisphosphate. Reaction R01523. No gene is listed for this step.

Further reactions
  Oxaloacetate => Phosphoenolpyruvate. ATP + Oxaloacetate <=> ADP + Phosphoenolpyruvate + CO2 (R00341, EC 4.1.1.49). Catalysed by phosphoenolpyruvate carboxykinase (ATP): pckA (HNV03_12140).
  (S)-Malate <=> Pyruvate + CO2. (S)-Malate + NADP+ <=> Pyruvate + CO2 + NADPH + H+ (R00216, EC 1.1.1.40). Catalysed by malate dehydrogenase (oxaloacetate-decarboxylating)(NADP+): HNV03_00670.
